Pathway: Mismatch repair - Salmo salar (Atlantic salmon)
KEGG pathway sasa03430
Organism: Salmo salar (Atlantic salmon) (Eukaryotes > Animals > Fishes > other Teleostei)
The steps and any description are KEGG's general ones. This genome's genes are matched to them by orthology.
Class: Genetic Information Processing > Replication and repair

Genes:
- pold1 (100380397): DNA polymerase delta catalytic subunit [K02327; EC 2.7.7.7]
- 106601920: DNA polymerase delta catalytic subunit-like [K02327; EC 2.7.7.7]
- 106606382: DNA polymerase delta catalytic subunit-like [K02327; EC 2.7.7.7]
- pold2 (100217344): DNA polymerase delta 2, accessory subunit [K02328]
- SSB (106576077): single-strand DNA-binding protein [K03111]
- 106609216: single-strand DNA-binding protein [K03111]
- pold3 (100194857): DNA polymerase delta 3, accessory subunit [K03504]
- pold4 (100286685): DNA polymerase delta 4, accessory subunit [K03505]
- PCNA (106580445): proliferating cell nuclear antigen-like [K04802]
- PCNA (106585071): proliferating cell nuclear antigen [K04802]
- rfa1 (100196763): Replication protein A 70 kDa DNA-binding subunit [K07466]
- 106612933: replication protein A 70 kDa DNA-binding subunit-like [K07466]
- mlh1 (106576838): DNA mismatch repair protein MLH1 [K08734]
- msh2 (106589405): DNA mismatch repair protein MSH2 [K08735]
- msh6 (106589736): DNA mismatch repair protein MSH6 [K08737]
- mlh3 (106611043): DNA mismatch repair protein MLH3 [K08739]
- rpa2 (106583294): replication protein A2 [K10739]
- 106588659: replication protein A 32 kDa subunit-like [K10739]
- 106605109: replication protein A 32 kDa subunit-like [K10739]
- RFA3 (106570310): replication protein A 14 kDa subunit-like [K10740]
- rpa3 (106588685): replication protein A3 [K10740]
- exo1 (106576944): exonuclease 1 [K10746; EC 3.1.-.-]
- lig1 (106569579): DNA ligase 1 [K10747; EC 6.5.1.1, 6.5.1.6, 6.5.1.7]
- rfc1 (106594440): replication factor C subunit 1 [K10754]
- rfc4 (100195740): replication factor C subunit 4 [K10755]
- rfc2 (100196285): replication factor C (activator 1) 2 [K10755]
- rfc5 (100196545): replication factor C (activator 1) 5 [K10756]
- rfc5 (106585245): replication factor C subunit 5 [K10756]
- rfc3 (106604018): replication factor C subunit 3 [K10756]
- pms2 (100306800): DNA mismatch repair protein PMS2 [K10858]
